Molybdopterin biosynthesis in Paenibacillus durus

Class: Cofactor biosynthesis. Proteins placed by automatic annotation (unreviewed entries).

Member: molybdopterin molybdotransferase (EC 2.10.1.1). Genes: PDUR_15400 (A0A089IVZ2)
  adenylyl-molybdopterin + molybdate = Mo-molybdopterin + AMP + H(+) [RHEA:35047]
Member: GTP 3',8-cyclase (EC 4.1.99.22). Genes: moaA (PDUR_08000, A0A089HMG1), moaA (PDUR_13605, A0A089HQ38), moaA (PDUR_25570, A0A089HS84)
  GTP + AH2 + S-adenosyl-L-methionine = (8S)-3',8-cyclo-7,8-dihydroguanosine 5'-triphosphate + 5'-deoxyadenosine + L-methionine + A + H(+) [RHEA:49576]
Member: cyclic pyranopterin monophosphate synthase (EC 4.6.1.17). Genes: moaC (PDUR_06300, A0A089HI16)
  (8S)-3',8-cyclo-7,8-dihydroguanosine 5'-triphosphate = cyclic pyranopterin phosphate + diphosphate [RHEA:49580]
Other members. Genes: PDUR_15965 (A0A089IW75)
